MapMan bin: Vesicle trafficking > ER export trafficking > protein cargo receptor activities > P24 GPI-anchor protein cargo receptor complex > component p24-beta
Species: Punica granatum
Database: MapMan bin assignment (PLAZA 5.0)
Identifier: 22.1.2.1.1
Parent bin: Vesicle trafficking > ER export trafficking > protein cargo receptor activities > P24 GPI-anchor protein cargo receptor complex

Genes assigned to this bin (3):
- PGR083G1902
- PGR031G1498
- PGR004G2235
